Coenzyme F0 biosynthesis in Streptomyces roseus

Class: Cofactor biosynthesis. Proteins placed by automatic annotation (unreviewed entries).

Member: 5-amino-6-(D-ribitylamino)uracil--L-tyrosine 4-hydroxyphenyl transferase (EC 2.5.1.147); 7,8-didemethyl-8-hydroxy-5-deazariboflavin synthase (EC 4.3.1.32). Genes: fbiC (ACS04_01210, A0A0J6XU35)
  5-amino-6-(D-ribitylamino)uracil + L-tyrosine + S-adenosyl-L-methionine = 5-amino-5-(4-hydroxybenzyl)-6-(D-ribitylimino)-5,6-dihydrouracil + 2-iminoacetate + 5'-deoxyadenosine + L-methionine + H(+) [RHEA:55200]
  5-amino-5-(4-hydroxybenzyl)-6-(D-ribitylimino)-5,6-dihydrouracil + S-adenosyl-L-methionine = 7,8-didemethyl-8-hydroxy-5-deazariboflavin + 5'-deoxyadenosine + L-methionine + NH4(+) + H(+) [RHEA:55204]
